Photobacterium_phosphoreum_S20_bc16_testmultiplegenomes (TheMEMOLab/SalmonMicrobialGenomeAtlas_SMGA): Urea cycle
Organism: Photobacterium phosphoreum
5 reactions and 8 genes.

1. N-acetylglutamate synthase, EC 2.3.1.1
   Acetyl-CoA + L-glutamate → N-acetyl-L-glutamate(2-) + CoA + H+  (cytosol)
   Genes: (Photobacterium_phosphoreum_S20_bc16__testmultiplegenomes.RAST.CDS.2337 or Photobacterium_phosphoreum_S20_bc16__testmultiplegenomes.RAST.CDS.286 or Photobacterium_phosphoreum_S20_bc16__testmultiplegenomes.RAST.CDS.1996 or Photobacterium_phosphoreum_S20_bc16__testmultiplegenomes.RAST.CDS.475) or Photobacterium_phosphoreum_S20_bc16__testmultiplegenomes.RAST.CDS.284

2. Acetylornithine deacetylase, reversible
   N(2)-acetyl-L-ornithine + H2O ⇌ Acetate + Ornithine  (cytosol)
   Genes: Photobacterium_phosphoreum_S20_bc16__testmultiplegenomes.RAST.CDS.2671

3. ornithine carbamoyltransferase, EC 2.1.3.3
   Carbamoyl phosphate + Ornithine ⇌ L-citrulline + H+ + phosphate  (cytosol)
   Genes: Photobacterium_phosphoreum_S20_bc16__testmultiplegenomes.RAST.CDS.1421

4. N-acetyl-g-glutamyl-phosphate reductase, EC 1.2.1.38
   2-acetamido-5-oxopentanoate + NADP+ + phosphate ⇌ N-acetyl-L-gamma-glutamyl phosphate(3-) + H+ + NADPH  (cytosol)
   Genes: Photobacterium_phosphoreum_S20_bc16__testmultiplegenomes.RAST.CDS.1993

5. L-Glutamate 5-Semialdehyde Dehydratase (Spontaneous)
   L-Glutamate 5-semialdehyde → 1-Pyrroline-5-carboxylate + H2O + H+  (cytosol)